MapMan bin: RNA biosynthesis > RNA polymerase II-dependent transcription > upstream transcription pausing
Species: Sorghum bicolor
Database: MapMan bin assignment (PLAZA 5.0)
Identifier: 15.3.7
Parent bin: RNA biosynthesis > RNA polymerase II-dependent transcription
Child terms with annotated genes: RNA biosynthesis > RNA polymerase II-dependent transcription > upstream transcription pausing > regulatory protein (BDR) (2)

RNA biosynthesis > RNA polymerase II-dependent transcription > upstream transcription pausing > regulatory protein (BDR) (2):
Sobic.010G180200, LOC8082942
